One subsystem of EMBL GEMs Aromatoleum aromaticum EbN1, a genome-scale metabolic model of Aromatoleum aromaticum EbN1: 3 reactions and 5 genes.
The model file names no subsystems; reactions are grouped by the subsystem or pathway that their identifiers have in BiGG, VMH, KEGG or MetaCyc, so a group may be only a fragment of its pathway.

reaction | equation | compartment | EC | gene rule | PMID
Acyl-CoA dehydrogenase (butanoyl-CoA) | Crotonoyl-CoA + H+ + NADH -> Butanoyl-CoA + NAD+ | cytosol | 1.3.99.2 | WP_011236925.1 or WP_011238262.1 | -
Acyl-CoA dehydrogenase (hexanoyl-CoA) | H+ + Trans-Hex-2-enoyl-CoA + NADH -> Hexanoyl-CoA (n-C6:0CoA) + NAD+ | cytosol | 1.3.1.44 | WP_011236925.1 or WP_011237131.1 or WP_011238262.1 | -
Fatty acid  CoA ligase  tetradecanoate | ATP + CoA + Tetradecanoate (n-C14:0) -> AMP + Diphosphate + Tetradecanoyl-CoA (n-C14:0CoA) | cytosol | - | WP_011236979.1 or WP_011238446.1 | -

Genes: WP_011236925.1, WP_011238262.1, WP_011237131.1, WP_011236979.1, WP_011238446.1

Subsystem: Fatty Acid Degradation